One subsystem of EMBL GEMs Sphingorhabdus flavimaris SMR4y, a genome-scale metabolic model of Sphingorhabdus flavimaris SMR4y: 4 reactions and 1 gene.
The model file names no subsystems; reactions are grouped by the subsystem or pathway that their identifiers have in BiGG, VMH, KEGG or MetaCyc, so a group may be only a fragment of its pathway.

- FADH2 + O2 + 4-Hydroxyphenylacetate → FAD + H2O + 3-4-Dihydroxyphenylacetate in the cytosol. 4 hydroxyphenylacetate 3 monooxygenase FADH2 (EC 1.14.14.9), no gene assigned.
- O2 + 3-4-Dihydroxyphenylacetate → H+ + 2-Hydroxy-5-carboxymethylmuconate-Semialdehyde in the cytosol. 3 4 dihydroxyphenylacetate 2 3 dioxygenase (EC 1.13.11.15), no gene assigned.
- 5-Carboxymethyl-2-hydroxymuconate → 5-Carboxy-2-oxohept-3-enedioate in the cytosol. 5 carboxymethyl 2 hydroxymuconate delta isomerase (EC 5.3.3.10), no gene assigned.
- H+ + 5-Carboxy-2-oxohept-3-enedioate → CO2 + 2-Hydroxyhepta-2-4-dienedioate in the cytosol. 5 carboxy 2 oxohept 3 enedioate decarboxylation, encoded by WP_089134206.1.

Subsystem: 4 hydroxyphenylacetate catabolism